D-ribose degradation in Drosophila sechellia

Class: Carbohydrate metabolism. Proteins placed by automatic annotation (unreviewed entries).

Sub-pathway: D-ribose 5-phosphate from beta-D-ribopyranose
Step 2 of 2: ribokinase (EC 2.7.1.15). Genes: Dsec\GM19077 (Dsec_GM19077, B4I938)
  D-ribose + ATP = D-ribose 5-phosphate + ADP + H(+) [RHEA:13697]
